EMBL GEMs Persephonella marina EX H1: Fatty acid activation
Organism: Persephonella marina EX H1
4 reactions and 1 gene.
The model file names no subsystems; reactions are grouped by the subsystem or pathway that their identifiers have in BiGG, VMH, KEGG or MetaCyc, so a group may be only a fragment of its pathway.

reaction | equation | compartment | EC | gene rule | PMID
Fatty acid  CoA ligase  hexadecanoate | ATP + CoA + Hexadecanoate (n-C16:0) -> AMP + Palmitoyl-CoA (n-C16:0CoA) + Diphosphate | cytosol | 6.2.1.3 | WP_012675670.1 | -
Fatty acid  CoA ligase  hexadecenoate | ATP + CoA + Hexadecenoate (n-C16:1) -> AMP + Hexadecenoyl-CoA (n-C16:1CoA) + Diphosphate | cytosol | - | WP_012675670.1 | -
Fatty acid  CoA ligase  octadecanoate | ATP + CoA + Octadecanoate (n-C18:0) -> AMP + Diphosphate + Stearoyl-CoA (n-C18:0CoA) | cytosol | 6.2.1.3 | - | -
Fatty acid  CoA ligase  octadecenoate | ATP + CoA + Octadecenoate (n-C18:1) -> AMP + Octadecenoyl-CoA (n-C18:1CoA) + Diphosphate | cytosol | - | WP_012675670.1 | -